A KEGG organism pathway
Organism: Geobacter sulfurreducens PCA (Prokaryotes > Bacteria > Thermodesulfobacteriota > Geobacter)
Genes are placed on KEGG's reference pathway by orthology. The organism may not use every step.

[Reaction sequence 1]
(1) alpha-D-Glucose => alpha-D-Glucose 6-phosphate. ATP + alpha-D-Glucose <=> ADP + alpha-D-Glucose 6-phosphate (R01786, EC 2.7.1.2). Catalysed by glucokinase: GSU1702.
(2) alpha-D-Glucose 6-phosphate <=> D-Fructose 6-phosphate (R13199, EC 5.3.1.9). Catalysed by glucose-6-phosphate isomerase: pgi (GSU1311).
(3) D-Fructose 6-phosphate => D-Fructose 1,6-bisphosphate. ATP + D-Fructose 6-phosphate <=> ADP + D-Fructose 1,6-bisphosphate (R00756, EC 2.7.1.11). Catalysed by 6-phosphofructokinase 1: pfk-2 (GSU2068); ATP-dependent phosphofructokinase / diphosphate-dependent phosphofructokinase: pfk-1 (GSU1703).
(4) D-Fructose 1,6-bisphosphate <=> Glycerone phosphate + D-Glyceraldehyde 3-phosphate (R01068, EC 4.1.2.13). Catalysed by fructose-bisphosphate aldolase, class II: GSU1193, GSU1245.
(5) Glycerone phosphate <=> D-Glyceraldehyde 3-phosphate. D-Glyceraldehyde 3-phosphate <=> Glycerone phosphate (R01015, EC 5.3.1.1). Catalysed by triosephosphate isomerase (TIM): tpi (GSU3627).
(6) D-Glyceraldehyde 3-phosphate <=> 3-Phospho-D-glyceroyl phosphate. D-Glyceraldehyde 3-phosphate + Orthophosphate + NAD+ <=> 3-Phospho-D-glyceroyl phosphate + NADH + H+ (R01061, EC 1.2.1.12). Catalysed by glyceraldehyde 3-phosphate dehydrogenase (phosphorylating): gapA (GSU1629).
(7) 3-Phospho-D-glyceroyl phosphate <=> 3-Phospho-D-glycerate. ATP + 3-Phospho-D-glycerate <=> ADP + 3-Phospho-D-glyceroyl phosphate (R01512, EC 2.7.2.3). Catalysed by phosphoglycerate kinase: pgk (GSU3628).
(8) 3-Phospho-D-glycerate <=> 2-Phospho-D-glycerate. 2-Phospho-D-glycerate <=> 3-Phospho-D-glycerate (R01518, EC 5.4.2.11, 5.4.2.12). Catalysed by 2,3-bisphosphoglycerate-dependent phosphoglycerate mutase: gpmA (GSU1612); 2,3-bisphosphoglycerate-independent phosphoglycerate mutase: gpmI (GSU3207); 2,3-bisphosphoglycerate-independent phosphoglycerate mutase: GSU1818.
(9) 2-Phospho-D-glycerate <=> Phosphoenolpyruvate. 2-Phospho-D-glycerate <=> Phosphoenolpyruvate + H2O (R00658, EC 4.2.1.11). Catalysed by enolase 1/2/3: eno (GSU2286).
(10) Phosphoenolpyruvate => Pyruvate. ATP + Pyruvate <=> ADP + Phosphoenolpyruvate (R00200, EC 2.7.1.40). Catalysed by pyruvate kinase: pyk (GSU3331).

[Reaction sequence 2]
(1) Oxaloacetate => Phosphoenolpyruvate. GTP + Oxaloacetate <=> GDP + Phosphoenolpyruvate + CO2 (R00431, EC 4.1.1.32). Catalysed by phosphoenolpyruvate carboxykinase (GTP): pckA (GSU3385). Alternatively: ITP + Oxaloacetate <=> IDP + Phosphoenolpyruvate + CO2 (R00726, EC 4.1.1.32). Catalysed by phosphoenolpyruvate carboxykinase (GTP): pckA.
(2) Phosphoenolpyruvate <=> 2-Phospho-D-glycerate. Reaction R00658 (eno), as in step 9 of reaction sequence 1.
(3) 2-Phospho-D-glycerate <=> 3-Phospho-D-glycerate. Reaction R01518 (gpmA, gpmI, GSU1818), as in step 8 of reaction sequence 1.
(4) 3-Phospho-D-glycerate <=> 3-Phospho-D-glyceroyl phosphate. Reaction R01512 (pgk), as in step 7 of reaction sequence 1.
(5) 3-Phospho-D-glyceroyl phosphate <=> D-Glyceraldehyde 3-phosphate. Reaction R01061 (gapA), as in step 6 of reaction sequence 1.
(6) D-Glyceraldehyde 3-phosphate <=> Glycerone phosphate. Reaction R01015 (tpi), as in step 5 of reaction sequence 1.
(7) Glycerone phosphate + D-Glyceraldehyde 3-phosphate <=> D-Fructose 1,6-bisphosphate. Reaction R01068 (GSU1193, GSU1245), as in step 4 of reaction sequence 1.
(8) D-Fructose 1,6-bisphosphate => D-Fructose 6-phosphate. D-Fructose 1,6-bisphosphate + H2O <=> D-Fructose 6-phosphate + Orthophosphate (R00762, EC 3.1.3.11). Catalysed by fructose-1,6-bisphosphatase I: fbp (GSU1651).

[Reaction sequence 3]
(1) Pyruvate + Thiamin diphosphate => 2-(alpha-Hydroxyethyl)thiamine diphosphate. Pyruvate + Thiamin diphosphate <=> 2-(alpha-Hydroxyethyl)thiamine diphosphate + CO2 (R00014, EC 1.2.4.1). Catalysed by pyruvate dehydrogenase E1 component subunit alpha: pdhA (GSU2443), bkdA (GSU2654); pyruvate dehydrogenase E1 component subunit beta: pdhB (GSU2436), bkdB (GSU2655).
(2) 2-(alpha-Hydroxyethyl)thiamine diphosphate + Enzyme N6-(lipoyl)lysine <=> [Dihydrolipoyllysine-residue acetyltransferase] S-acetyldihydrolipoyllysine + Thiamin diphosphate (R03270, EC 1.2.4.1). Catalysed by pyruvate dehydrogenase E1 component subunit alpha: pdhA, bkdA; pyruvate dehydrogenase E1 component subunit beta: pdhB, bkdB.
(3) [Dihydrolipoyllysine-residue acetyltransferase] S-acetyldihydrolipoyllysine <=> Acetyl-CoA + Enzyme N6-(dihydrolipoyl)lysine. Acetyl-CoA + Enzyme N6-(dihydrolipoyl)lysine <=> CoA + [Dihydrolipoyllysine-residue acetyltransferase] S-acetyldihydrolipoyllysine (R02569, EC 2.3.1.12). Catalysed by pyruvate dehydrogenase E2 component (dihydrolipoyllysine-residue acetyltransferase): aceF (GSU2435), bkdF (GSU2656).
  Alternative to steps 1-3: Pyruvate => Acetyl-CoA. Pyruvate + CoA + NAD+ <=> Acetyl-CoA + CO2 + NADH + H+ (R00209, EC 1.2.1.104). Catalysed by pyruvate dehydrogenase E1 component subunit alpha: pdhA, bkdA; pyruvate dehydrogenase E1 component subunit beta: pdhB, bkdB; dihydrolipoyl dehydrogenase: lpdA-1 (GSU2446), lpdA-2 (GSU2588); pyruvate dehydrogenase E2 component (dihydrolipoyllysine-residue acetyltransferase): aceF, bkdF. Alternatively: 2 Reduced ferredoxin + Acetyl-CoA + CO2 + 2 H+ <=> 2 Oxidized ferredoxin + Pyruvate + CoA (R01196, EC 1.2.7.1, 1.2.7.11). Catalysed by 2-oxoglutarate/2-oxoacid ferredoxin oxidoreductase subunit alpha: korA (GSU1468), vorA (GSU1861); 2-oxoglutarate/2-oxoacid ferredoxin oxidoreductase subunit beta: korB (GSU1469), vorB (GSU1860); pyruvate-ferredoxin/flavodoxin oxidoreductase: por (GSU0097). Alternatively: Pyruvate + CoA + Oxidized flavodoxin <=> Acetyl-CoA + CO2 + Reduced flavodoxin (R10866, EC 1.2.8.1). Catalysed by pyruvate-ferredoxin/flavodoxin oxidoreductase: por.
(4) Enzyme N6-(dihydrolipoyl)lysine <=> Enzyme N6-(lipoyl)lysine. Enzyme N6-(dihydrolipoyl)lysine + NAD+ <=> Enzyme N6-(lipoyl)lysine + NADH + H+ (R07618, EC 1.8.1.4). Catalysed by dihydrolipoyl dehydrogenase: lpdA-1, lpdA-2.

[Further reactions]
  beta-D-Glucose => beta-D-Glucose 6-phosphate. ATP + beta-D-Glucose <=> ADP + beta-D-Glucose 6-phosphate (R01600, EC 2.7.1.2). Catalysed by glucokinase: GSU1702.
  alpha-D-Glucose 6-phosphate <=> beta-D-Glucose 6-phosphate (R02739, EC 5.3.1.9). Catalysed by glucose-6-phosphate isomerase: pgi.
  alpha-D-Glucose 6-phosphate <=> beta-D-Fructose 6-phosphate (R02740, EC 5.3.1.9). Catalysed by glucose-6-phosphate isomerase: pgi.
  D-Fructose 6-phosphate <=> D-Fructose 1,6-bisphosphate. Diphosphate + D-Fructose 6-phosphate <=> Orthophosphate + D-Fructose 1,6-bisphosphate (R00764, EC 2.7.1.90). Catalysed by ATP-dependent phosphofructokinase / diphosphate-dependent phosphofructokinase: pfk-1.
  D-Glyceraldehyde 3-phosphate => 3-Phospho-D-glycerate. D-Glyceraldehyde 3-phosphate + NADP+ + H2O <=> 3-Phospho-D-glycerate + NADPH + H+ (R01058, EC 1.2.1.9). Catalysed by glyceraldehyde-3-phosphate dehydrogenase (NADP+): GSU0818.
  Pyruvate <=> Phosphoenolpyruvate. ATP + Pyruvate + H2O <=> AMP + Phosphoenolpyruvate + Orthophosphate (R00199, EC 2.7.9.2). Catalysed by pyruvate, water dikinase: ppsA (GSU0803).
  Pyruvate <=> Phosphoenolpyruvate. ATP + Pyruvate + Orthophosphate <=> AMP + Phosphoenolpyruvate + Diphosphate (R00206, EC 2.7.9.1). Catalysed by pyruvate, orthophosphate dikinase: ppdK (GSU0580).
  Ethanol <=> Acetaldehyde. Ethanol + NADP+ <=> Acetaldehyde + NADPH + H+ (R00746, EC 1.1.1.2). Catalysed by alcohol dehydrogenase (NADP+): mtd (GSU3125).
  Ethanol <=> Acetaldehyde. Ethanol + NAD+ <=> Acetaldehyde + NADH + H+ (R00754, EC 1.1.1.1). Catalysed by alcohol dehydrogenase, propanol-preferring: GSU0573.

The pathway described above: Glycolysis / Gluconeogenesis - Geobacter sulfurreducens PCA
KEGG pathway gsu00010
Class: Metabolism > Carbohydrate metabolism

[Modules complete in this genome]
  Glycolysis, core module involving three-carbon compounds (M00002)
  Gluconeogenesis, oxaloacetate => fructose-6P (M00003)
  Glycolysis (Embden-Meyerhof pathway), glucose => pyruvate (M00001)
  Pyruvate oxidation, pyruvate => acetyl-CoA (M00307)
